Organism: Brassica rapa FPsc
Source: Brapa_FPscCyc table of 20180702 (computationally predicted pathway/genome database)

Reaction steps:
1. L-tyrosine + 2-oxoglutarate <=> 3-(4-hydroxyphenyl)pyruvate + L-glutamate (EC 2.6.1.1, 2.6.1.57, 2.6.1.5, 2.6.1.27)
   enzyme: tyrosine aminotransferase, encoded by Brara.E01387, Brara.I04693
   enzyme: aspartate transaminase, encoded by Brara.B01512

Genes (3): Brara.E01387, Brara.I04693, Brara.B01512

This is the pathway 4-hydroxyphenylpyruvate biosynthesis

Identifier: PWY-5886
Synonyms: 4-hydroxyphenylpyruvic acid biosynthesis
Pathway class: Aromatic Compound Biosynthesis
Part of: superpathway of plastoquinol biosynthesis
Evidence in the reference record: computational

Summary (from the reference record of this pathway):
The conversion of L-tyrosine to 3-(4-hydroxyphenyl)pyruvate by an aminotransferase is a common reaction, found in most organisms. In some organisms it is part of degradative pathways (as in L-tyrosine degradation I) while in others it is part of biosynthetic pathways (as in plastoquinol-9 biosynthesis I). 3-(4-hydroxyphenyl)pyruvate is an central precursor, which is used for the synthesis of primary metabolites such as plastoquinone-9 and vitamin E, both important quinones found in all oxygenic photosynthetic organisms, as well as secondary metabolites, such as rosmarinate.
